A KEGG organism pathway
Organism: Halomonas chromatireducens (Prokaryotes > Bacteria > other Gammaproteobacteria > Halomonas)
Derived from the reference map by orthology, which does not show that the pathway is active here.

Reaction sequence 1 (genes listed for only part of it):
1) S,S-Dimethyl-beta-propiothetin => 3-(Methylthio)propanoate. Reaction R10333. No gene is listed for this step.
2) 3-(Methylthio)propanoate => 3-(Methylthio)propanoyl-CoA. ATP + 3-(Methylthio)propanoate + CoA <=> AMP + Diphosphate + 3-(Methylthio)propanoyl-CoA (R10820, EC 6.2.1.44). Catalysed by 3-(methylthio)propionyl---CoA ligase: LOKO_02532.
3) 3-(Methylthio)propanoyl-CoA => 3-(Methylthio)acryloyl-CoA. 3-(Methylthio)propanoyl-CoA + Acceptor <=> 3-(Methylthio)acryloyl-CoA + Reduced acceptor (R11130, EC 1.3.99.41). Catalysed by 3-(methylsulfanyl)propanoyl-CoA dehydrogenase: mmgC_1 (LOKO_00523), mmgC_3 (LOKO_02533).
4) 3-(Methylthio)acryloyl-CoA => Methanethiol + Acetaldehyde. Reaction R10936. No gene is listed for this step.

Further reactions:
* Sulfate <=> Adenylyl sulfate. ATP + Sulfate <=> Diphosphate + Adenylyl sulfate (R00529, EC 2.7.7.4). Catalysed by sulfate adenylyltransferase subunit 1: cysN (LOKO_00778); sulfate adenylyltransferase subunit 2: cysD (LOKO_00777).
* 3'-Phosphoadenylyl sulfate => Sulfite. Thioredoxin + 3'-Phosphoadenylyl sulfate <=> Thioredoxin disulfide + Sulfite + Adenosine 3',5'-bisphosphate (R02021, EC 1.8.4.8). Catalysed by phosphoadenosine phosphosulfate reductase: cysH (LOKO_01132).
* Sulfite <=> Hydrogen sulfide. Hydrogen sulfide + 3 NADP+ + 3 H2O <=> Sulfite + 3 NADPH + 3 H+ (R00858, EC 1.8.1.2). Catalysed by sulfite reductase (NADPH) hemoprotein beta-component: sir (LOKO_01913).
* L-Serine => O-Acetyl-L-serine. L-Serine + Acetyl-CoA <=> O-Acetyl-L-serine + CoA (R00586, EC 2.3.1.30). Catalysed by serine O-acetyltransferase: cysE (LOKO_00242).
* Hydrogen sulfide => Sulfur. Hydrogen sulfide + 2 Ferricytochrome c <=> Sulfur + 2 Ferrocytochrome c + 2 H+ (R09499, EC 1.8.2.3). Catalysed by sulfide dehydrogenase [flavocytochrome c] flavoprotein chain: fccB (LOKO_02303); cytochrome subunit of sulfide dehydrogenase: fccA (LOKO_02302).
* 3'-Phosphoadenylyl sulfate => Adenylyl sulfate. 3'-Phosphoadenylyl sulfate + H2O <=> Adenylyl sulfate + Orthophosphate (R00508, EC 3.1.3.7). Catalysed by 3'(2'), 5'-bisphosphate nucleotidase: cysQ (LOKO_00422).
* O-Succinyl-L-homoserine + Hydrogen sulfide => Succinate + L-Homocysteine. O-Succinyl-L-homoserine + Hydrogen sulfide <=> L-Homocysteine + Succinate (R01288, EC 2.5.1.-). Catalysed by O-succinylhomoserine sulfhydrylase: metZ (LOKO_01311).
* Thiosulfate => Sulfite. Thiosulfate + Cyanide ion <=> Sulfite + Thiocyanate (R01931, EC 2.8.1.1). Catalysed by thiosulfate/3-mercaptopyruvate sulfurtransferase: rhdA (LOKO_00831), cysA_2 (LOKO_01227), sseA (LOKO_02149); thiosulfate sulfurtransferase: glpE_2 (LOKO_02187).
* Thiosulfate <=> Hydrogen sulfide + Sulfite. Thiosulfate + Menaquinol <=> Sulfite + Hydrogen sulfide + Menaquinone (R10149, EC 1.8.5.5). Catalysed by thiosulfate reductase / polysulfide reductase chain A: psrA (LOKO_02585).
* L-Homoserine => O-Succinyl-L-homoserine. Succinyl-CoA + L-Homoserine <=> CoA + O-Succinyl-L-homoserine (R01777, EC 2.3.1.46). Catalysed by homoserine O-acetyltransferase/O-succinyltransferase: metX_1 (LOKO_02380), metX_2 (LOKO_03397).

Other genes on the map:
* cysA_1 (LOKO_00892): Sulfate/thiosulfate import ATP-binding protein CysA [K02045; EC 7.3.2.3]
* cysT (LOKO_00894): Sulfate transport system permease protein CysT [K02046]
* cysW_1 (LOKO_00893): Sulfate transport system permease protein CysW [K02047]
* cysP_1 (LOKO_00895): Thiosulfate-binding protein precursor [K02048]

This pathway is Sulfur metabolism - Halomonas chromatireducens.
KEGG pathway hco00920
Class: Metabolism > Energy metabolism

Sulfur is an essential element for life and the metabolism of organic sulfur compounds plays an important role in the global sulfur cycle. Sulfur occurs in various oxidation states ranging from +6 in sulfate to -2 in sulfide (H2S). Sulfate reduction can occur in both an energy consuming assimilatory pathway and an energy producing dissimilatory pathway. The assimilatory pathway, which is found in a wide range of organisms, produces reduced sulfur compounds for the biosynthesis of S-containing amino acids and does not lead to direct excretion of sulfide. In the dissimilatory pathway, which is restricted to obligatory anaerobic bacterial and archaeal lineages, sulfate (or sulfur) is the terminal electron acceptor of the respiratory chain producing large quantities of inorganic sulfide. Both pathways start from the activation of sulfate by reaction with ATP to form adenylyl sulfate (APS). In the assimilatory pathway APS is converted to 3'-phosphoadenylyl sulfate (PAPS) and then reduced to sulfite, and sulfite is further reduced to sulfide by the assimilatory sulfite reductase. In the dissimilatory pathway APS is directly reduced to sulfite, and sulfite is further reduced to sulfide by the dissimilatory sulfite reductase. The capacity for oxidation of sulfur is quite widespread among bacteria and archaea, comprising phototrophs and chemolithoautotrophs. The SOX (sulfur-oxidation) system is a well-known sulfur oxidation pathway and is found in both photosynthetic and non-photosynthetic sulfur-oxidizing bacteria. Green sulfur bacteria and purple sulfur bacteria carry out anoxygenic photosynthesis with reduced sulfur compounds such as sulfide and elemental sulfur, as well as thiosulfate (in some species with the SOX system), as the electron donor for photoautotrophic growth. In some chemolithoautotrophic sulfur oxidizers (such as Thiobacillus denitrificans), it has been suggested that dissimilatory sulfur reduction enzymes operate in the reverse direction, forming a sulfur oxidation pathway from sulfite to APS and then to sulfate.

Modules complete in this genome:
* Sulfide oxidation, sulfide => sulfur (M00985)
